Organism: Corynebacterium flavescens. Proteins placed by automatic annotation (unreviewed entries).

Sub-pathway: UDP-alpha-D-glucuronate from UDP-alpha-D-glucose
Step 1 of 1: UDP-glucose 6-dehydrogenase (EC 1.1.1.22). Genes: CFLV_11615 (A0A1L7CPI6)
  UDP-alpha-D-glucose + 2 NAD(+) + H2O = UDP-alpha-D-glucuronate + 2 NADH + 3 H(+) [RHEA:23596]

Pathway: UDP-alpha-D-glucuronate biosynthesis (nucleotide-sugar biosynthesis) in Corynebacterium flavescens.
